Pathway: Carbapenem biosynthesis - Pseudodesulfovibrio cashew
KEGG pathway psel00332
Organism: Pseudodesulfovibrio cashew (Prokaryotes > Bacteria > Thermodesulfobacteriota > Pseudodesulfovibrio)
Genes are placed on KEGG's reference pathway by orthology. The organism may not use every step.
Class: Metabolism > Biosynthesis of other secondary metabolites

## Reactions
- L-Glutamate => L-Glutamyl 5-phosphate. ATP + L-Glutamate <=> ADP + L-Glutamyl 5-phosphate (R00239, EC 2.7.2.11). Catalysed by glutamate 5-kinase: proB (GM415_00155).
- L-Glutamyl 5-phosphate => L-Glutamate 5-semialdehyde. L-Glutamate 5-semialdehyde + Orthophosphate + NADP+ <=> L-Glutamyl 5-phosphate + NADPH + H+ (R03313, EC 1.2.1.41). Catalysed by glutamate-5-semialdehyde dehydrogenase: GM415_00720.
